Organism: Paramagnetospirillum magnetotacticum MS-1. Proteins placed by automatic annotation (unreviewed entries).

Sub-pathway: UDP-alpha-D-glucuronate from UDP-alpha-D-glucose
Step 1 of 1: UDP-glucose 6-dehydrogenase (EC 1.1.1.22). Genes: CCC_00387 (A0A0C2UWX3)
  UDP-alpha-D-glucose + 2 NAD(+) + H2O = UDP-alpha-D-glucuronate + 2 NADH + 3 H(+) [RHEA:23596]

Pathway: UDP-alpha-D-glucuronate biosynthesis (nucleotide-sugar biosynthesis) in Paramagnetospirillum magnetotacticum MS-1.
